RNA degradation - Treponema vincentii
KEGG pathway trz03018
Organism: Treponema vincentii (Prokaryotes > Bacteria > Spirochaetota > Treponema)
Projected from a reference pathway through KEGG orthologs, so not all of it need apply to this organism.
Class: Genetic Information Processing > Folding, sorting and degradation

The correct processing, quality control and turnover of cellular RNA molecules are critical to many aspects in the expression of genetic information. In eukaryotes, two major pathways of mRNA decay exist and both pathways are initiated by poly(A) shortening of the mRNA. In the 5' to 3' pathway, this is followed by decapping which then permits the 5' to 3' exonucleolytic degradation of transcripts. In the 3' to 5' pathway, the exosome, a large multisubunit complex, plays a key role. The exosome exists in archaeal cells, too. In bacteria, endoribonuclease E, a key enzyme involved in RNA decay and processing, organizes a protein complex called degradosome. RNase E or R interacts with the phosphate-dependent exoribonuclease polynucleotide phosphorylase, DEAD-box helicases, and additional factors in the RNA-degrading complex.

Genes
  GWP43_11450: DEAD/DEAH box helicase [K03732; EC 5.6.2.7]
  eno (GWP43_03280): phosphopyruvate hydratase [K01689; EC 4.2.1.11]
  GWP43_01385: DEAD/DEAH box helicase [K05592; EC 5.6.2.7]
  GWP43_04105: ATP-dependent DNA helicase RecQ [K03654; EC 5.6.2.4]
  GWP43_10090: ATP-dependent DNA helicase RecQ [K03654; EC 5.6.2.4]
  rho (GWP43_05785): transcription termination factor Rho [K03628]
  rny (GWP43_03005): ribonuclease Y [K18682; EC 3.1.-.-]
  GWP43_13875: ATP-dependent 6-phosphofructokinase [K00850; EC 2.7.1.11]
  dnaK (GWP43_11345): molecular chaperone DnaK [K04043]
  groL (GWP43_13320): chaperonin GroEL [K04077; EC 5.6.1.7]
  ppk1 (GWP43_12230): polyphosphate kinase 1 [K00937; EC 2.7.4.1]
  pcnB (GWP43_05615): polynucleotide adenylyltransferase PcnB [K00970; EC 2.7.7.19]
